Organism: Salvia bowleyana
Source: MapMan bin assignment (PLAZA 5.0)

Genes assigned to this bin (2):
- SalBow6G0592
- SalBow6G1678

MapMan bin: Protein biosynthesis > aminoacyl-tRNA synthetase activities > phenylalanine-tRNA ligase heterodimer > subunit alpha
Identifier: 17.2.16.1
Parent bin: Protein biosynthesis > aminoacyl-tRNA synthetase activities > phenylalanine-tRNA ligase heterodimer
